Organism: Luteibacter pinisoli. Proteins placed by automatic annotation (unreviewed entries).

Sub-pathway: heme O from protoheme
Step 1 of 1: heme o synthase (EC 2.5.1.141). Genes: cyoE (FIV34_18710, A0A4Y5Z703)
  heme b + (2E,6E)-farnesyl diphosphate + H2O = Fe(II)-heme o + diphosphate [RHEA:28070]

Pathway: heme O biosynthesis (porphyrin-containing compound metabolism) in Luteibacter pinisoli.
